FoF1-type ATP synthase in Rhodobacter capsulatus SB 1003

Genome GCF_000021865.1 (Alphaproteobacteria); 9 of 12 orthologous groups present.

- AtpA, FoF1-type ATP synthase, alpha subunit (COG0056; EC 7.1.2.2): RCAP_RS14690 (WP_013068673.1, 509 aa)
- AtpD, FoF1-type ATP synthase, beta subunit (COG0055; EC 7.1.2.2): RCAP_RS14680 (WP_013068671.1, 472 aa)
- AtpG, FoF1-type ATP synthase, gamma subunit (COG0224; EC 7.1.2.2): RCAP_RS14685 (WP_013068672.1, 290 aa)
- AtpH, FoF1-type ATP synthase, delta subunit (COG0712; EC 7.1.2.2): RCAP_RS14695 (WP_013068674.1, 186 aa)
- AtpC, FoF1-type ATP synthase, epsilon subunit (COG0355; EC 7.1.2.2): RCAP_RS14675 (WP_013068670.1, 132 aa)
- AtpB, FoF1-type ATP synthase, membrane subunit a (COG0356; EC 7.1.2.2): RCAP_RS03715 (WP_013066485.1, 258 aa)
- AtpF, FoF1-type ATP synthase, membrane subunit b or b' (COG0711; EC 7.1.2.2): RCAP_RS03725 (WP_013066487.1, 186 aa), RCAP_RS03730 (WP_013066488.1, 185 aa), RCAP_RS04800 (WP_031320977.1, 1126 aa)
- AtpE, FoF1-type ATP synthase, membrane subunit c/Archaeal/vacuolar-type H+-ATPase, subunit K (COG0636; EC 7.1.2.2): RCAP_RS03720 (WP_013066486.1, 78 aa)
- AtpZ, FoF1-type ATP synthase AtpZ/Atp1/AtpQ subunit, putative Ca2+/Mg2+ transporter (COG5336; EC 7.1.2.2): RCAP_RS03710 (WP_013066484.1, 114 aa)
Not found in this genome: AtpI (COG3312), Atp1 (COG5756), AtpR (COG5757)
